MapMan bin: Coenzyme metabolism > tetrapyrrol biosynthesis > uroporphyrinogen III formation
Species: Triticum dicoccoides
Database: MapMan bin assignment (PLAZA 5.0)
Identifier: 7.12.2
Parent bin: Coenzyme metabolism > tetrapyrrol biosynthesis
Child terms with annotated genes: Coenzyme metabolism > tetrapyrrol biosynthesis > uroporphyrinogen III formation > porphobilinogen synthase (4); Coenzyme metabolism > tetrapyrrol biosynthesis > uroporphyrinogen III formation > porphobilinogen deaminase (2); Coenzyme metabolism > tetrapyrrol biosynthesis > uroporphyrinogen III formation > uroporphyrinogen III synthase (2)

Coenzyme metabolism > tetrapyrrol biosynthesis > uroporphyrinogen III formation > porphobilinogen synthase (4):
LOC119328648, LOC119337109, TRIDC6AG014010, TRIDC6BG019490

Coenzyme metabolism > tetrapyrrol biosynthesis > uroporphyrinogen III formation > porphobilinogen deaminase (2):
TRIDC6AG019580, TRIDC6BG025640

Coenzyme metabolism > tetrapyrrol biosynthesis > uroporphyrinogen III formation > uroporphyrinogen III synthase (2):
- LOC119284497 (uroporphyrinogen-III synthase, chloroplastic-like)
- TRIDC4BG051520
